Pyridoxal phosphate biosynthesis in Caldisphaera lagunensis DSM 15908

Genome GCF_000317795.1 (Crenarchaeota); 1 of 8 orthologous groups present.

- PdxB, 4-phosphoerythronate dehydrogenase (COG1052; EC 1.1.1.290): CALAG_RS00845 (WP_015231860.1, 339 aa), CALAG_RS01475 (WP_048816664.1, 338 aa), CALAG_RS05345 (WP_015232715.1, 335 aa)
  4-phospho-D-erythronate + NAD(+) = (R)-3-hydroxy-2-oxo-4-phosphooxybutanoate + NADH + H(+)
Not found in this genome: dxs (COG1154), pdxA (COG1995), pdxJ (COG0854), pdxK (COG2240), pdxH (COG0259), SNZ1 (COG0214), SNZ2 (COG0311)
